Oxidative phosphorylation in Candidatus Accumulibacter adjunctus

Class: Energy metabolism. Proteins placed by automatic annotation (unreviewed entries).

Member: cytochrome-c oxidase (EC 7.1.1.9). Genes: AW08_01049 (A0A011NVU2)
  4 Fe(II)-[cytochrome c] + O2 + 8 H(+)(in) = 4 Fe(III)-[cytochrome c] + 2 H2O + 4 H(+)(out) [RHEA:11436]
Other members. Genes: ccoP (AW08_01052, A0A011NVT6)
